Gut microbiome atlas model msp_0339: Selenocompound metabolism
Organism: unclassified Prevotella (metagenomic species pangenome msp_0339)
4 reactions.
The model file names no subsystems; reactions are grouped by the subsystem or pathway that their identifiers have in BiGG, VMH, KEGG or MetaCyc, so a group may be only a fragment of its pathway.

1. Selenomethionine methanethiol-lyase (deaminating), EC 4.4.1.11
   H2O + Selenomethionine ⇌ NH3 + 2-Oxobutyrate + Methaneselenol  (cytosol)

2. ATP:sulfate adenylyltransferase, EC 2.7.7.4
   ATP + Selenate ⇌ PPi + Adenylylselenate  (cytosol)

3. Selenocystathionine L-homocysteine-lyase (deaminating), EC 4.4.1.8
   H2O + Selenocystathionine → NH3 + Pyruvate + Selenohomocysteine  (cytosol)

4. Hydrogen selenide:NADP+ oxidoreductase, EC 1.8.1.-
   3 NADPH + 3 H+ + Selenite → 3 H2O + 3 NADP + Selenide  (cytosol)